Thiamine diphosphate biosynthesis in Candidatus Korarchaeum cryptofilum OPF8

Class: Cofactor biosynthesis. Proteins placed by automatic annotation (unreviewed entries).

Sub-pathway: thiamine diphosphate from thiamine phosphate
Step 1 of 1: thiamine-phosphate kinase (EC 2.7.4.16). Genes: thiL (Kcr_0043, B1L7H6)
  thiamine phosphate + ATP = thiamine diphosphate + ADP [RHEA:15913]

Not placed at a step:
Member: tRNA uracil 4-sulfurtransferase (EC 2.8.1.4). Genes: thiI (Kcr_1198, B1L665)
  [ThiI sulfur-carrier protein]-S-sulfanyl-L-cysteine + a uridine in tRNA + 2 reduced [2Fe-2S]-[ferredoxin] + ATP + H(+) = [ThiI sulfur-carrier protein]-L-cysteine + a 4-thiouridine in tRNA + 2 oxidized [2Fe-2S]-[ferredoxin] + AMP + diphosphate [RHEA:24176]
  [ThiS sulfur-carrier protein]-C-terminal Gly-Gly-AMP + S-sulfanyl-L-cysteinyl-[cysteine desulfurase] + AH2 = [ThiS sulfur-carrier protein]-C-terminal-Gly-aminoethanethioate + L-cysteinyl-[cysteine desulfurase] + A + AMP + 2 H(+) [RHEA:43340]
Member: sulfide-dependent adenosine diphosphate thiazole synthase (EC 2.4.2.59). Genes: thi4 (Kcr_0795, B1L513)
  hydrogen sulfide + glycine + NAD(+) = ADP-5-ethyl-4-methylthiazole-2-carboxylate + nicotinamide + 3 H2O + H(+) [RHEA:55704]
